Pathway: Collecting duct acid secretion - Globicephala melas (long-finned pilot whale)
KEGG pathway gmf04966
Organism: Globicephala melas (long-finned pilot whale) (Eukaryotes > Animals > Mammals > Artiodactyla)
Genes are placed on KEGG's reference pathway by orthology. The organism may not use every step.
Class: Organismal Systems > Excretory system

[Genes]
- ATP4A (115862583): H+/K+-exchanging ATPase subunit alpha [K01542; EC 7.2.2.19]
- ATP4B (115853323): H+/K+-exchanging ATPase subunit beta [K01543; EC 7.2.2.19]
- ATP6V1A (115842151): V-type H+-transporting ATPase subunit A [K02145; EC 7.1.2.2]
- ATP6V0D2 (115843331): V-type H+-transporting ATPase subunit d [K02146]
- ATP6V0D1 (115856939): V-type H+-transporting ATPase subunit d [K02146]
- ATP6V1B2 (115840091): V-type H+-transporting ATPase subunit B [K02147]
- ATP6V1B1 (115864208): V-type H+-transporting ATPase subunit B [K02147]
- ATP6V1C2 (115846117): V-type H+-transporting ATPase subunit C [K02148]
- ATP6V1C1 (115856631): V-type H+-transporting ATPase subunit C [K02148]
- ATP6V1D (115852420): V-type H+-transporting ATPase subunit D [K02149]
- ATP6V1E1 (115841118): V-type H+-transporting ATPase subunit E [K02150]
- ATP6V1E2 (138842275): V-type H+-transporting ATPase subunit E [K02150]
- ATP6V1F (115851652): V-type H+-transporting ATPase subunit F [K02151]
- ATP6V1G3 (115845983): V-type H+-transporting ATPase subunit G [K02152]
- ATP6V1G2 (115849413): V-type H+-transporting ATPase subunit G [K02152]
- ATP6V1G1 (115854549): V-type H+-transporting ATPase subunit G [K02152]
- ATP6V0E1 (115838754): V-type H+-transporting ATPase subunit e [K02153]
- ATP6V0E2 (115851836): V-type H+-transporting ATPase subunit e [K02153]
- TCIRG1 (115840436): V-type H+-transporting ATPase subunit a [K02154]
- ATP6V0A1 (115843577): V-type H+-transporting ATPase subunit a [K02154]
- ATP6V0A4 (115851599): V-type H+-transporting ATPase subunit a [K02154]
- ATP6V0A2 (115855190): V-type H+-transporting ATPase subunit a [K02154]
- ATP6V0C (115848142): V-type H+-transporting ATPase 16kDa proteolipid subunit [K02155]
- SLC4A1 (115848308): solute carrier family 4 (anion exchanger), member 1 [K06573]
- SLC12A7 (115853173): solute carrier family 12 (potassium/chloride transporter), member 7 [K13627]
- CA2 (115843339): carbonic anhydrase 2 [K18245; EC 4.2.1.1]
